One carbon pool by folate in Drosophila yakuba
Subsystem of Path2Models BMID000000140701, a genome-scale metabolic model of Drosophila yakuba. It holds 25 reactions and 14 genes.
The model assigns no subsystems; reactions are grouped by the KEGG pathway of their KEGG reaction, so a group may be only a fragment of its pathway. Arrows are two-way because the pipeline did not curate directions.

reaction | equation | compartment | EC | gene rule | PMID
5,10-Methylenetetrahydrofolate:dUMP C-methyltransferase | (6R)-5,10-methylenetetrahydrofolate + dUMP <-> dTMP + dihydrofolate(2-) | intracellular | 2.1.1.45 | LOC6526648 [Dyak_GE14974] | -
5,6,7,8-tetrahydrofolate:NAD+ oxidoreductase | H(+) + NADH(2-) + dihydrofolate(2-) <-> (6S)-5,6,7,8-tetrahydrofolate + NAD(+) | intracellular | 1.5.1.3 | Dhfr [Dyak_GE24403] | -
5,10-methylenetetrahydrofolate:NAD+ oxidoreductase | (6R)-5,10-methylenetetrahydrofolate + NAD(+) <-> NADH(2-) + (6R)-5,10-methenyltetrahydrofolate | intracellular | 1.5.1.15, 1.5.1.5 | Nmdmc [Dyak_GE24801] or pug [Dyak_GE26043] | -
R04326 | H2O + N(1)-(5-phospho-D-ribosyl)glycinamide(1-) + (6R)-5,10-methenyltetrahydrofolate <-> 2 H(+) + N(2)-formyl-N(1)-(5-phospho-D-ribosyl)glycinamide(2-) + (6S)-5,6,7,8-tetrahydrofolate | intracellular | 2.1.2.2 | Gart [Dyak_GE18382] | -
10-Formyltetrahydrofolate:5'-phosphoribosylglycinamide formyltransferase | H(+) + N(2)-formyl-N(1)-(5-phospho-D-ribosyl)glycinamide(2-) + (6S)-5,6,7,8-tetrahydrofolate <-> 10-formyltetrahydrofolate(2-) + N(1)-(5-phospho-D-ribosyl)glycinamide(1-) | intracellular | 2.1.2.2 | Gart [Dyak_GE18382] or LOC6538637 [Dyak_GE23527] or pug [Dyak_GE26043] | -
10-Formyltetrahydrofolate:5'-phosphoribosyl-5-amino-4-imidazolecarboxamide formyltransferase | 10-formyltetrahydrofolate(2-) + 5-amino-1-(5-phospho-D-ribosyl)imidazole-4-carboxamide(2-) <-> 5-formamido-1-(5-phospho-D-ribosyl)imidazole-4-carboxamide(2-) + (6S)-5,6,7,8-tetrahydrofolate | intracellular | 2.1.2.3 | LOC6538637 [Dyak_GE23527] or Gart [Dyak_GE18382] or pug [Dyak_GE26043] | -
5,10-Methylenetetrahydrofolate:glycine hydroxymethyltransferase | (6R)-5,10-methylenetetrahydrofolate + H2O + glycine <-> L-serine + (6S)-5,6,7,8-tetrahydrofolate | intracellular | 2.1.2.1 | Shmt [Dyak_GE15684] or LOC6527171 [Dyak_GE18481] | -
S-aminomethyldihydrolipoylprotein:(6S)-tetrahydrofolate aminomethyltransferase (ammonia-forming) | NH4(+) + dihydrolipoylprotein + (6R)-5,10-methylenetetrahydrofolate <-> (6S)-5,6,7,8-tetrahydrofolate + S(8)-aminomethyldihydrolipoylprotein | intracellular | 2.1.2.10 | LOC6527171 [Dyak_GE18481] or Shmt [Dyak_GE15684] | -
5,6,7,8-tetrahydrofolate:NADP+ oxidoreductase | H(+) + dihydrofolate(2-) + NADPH <-> NADP(+) + (6S)-5,6,7,8-tetrahydrofolate | intracellular | 1.5.1.3 | Dhfr [Dyak_GE24403] | -
dihydrofolate:NADP+ oxidoreductase | H(+) + NADPH + folate <-> dihydrofolate(2-) + NADP(+) | intracellular | 1.5.1.3 | Dhfr [Dyak_GE24403] | -
dihydrofolate:NAD+ oxidoreductase | H(+) + NADH(2-) + folate <-> dihydrofolate(2-) + NAD(+) | intracellular | 1.5.1.3 | Dhfr [Dyak_GE24403] | -
5-methyltetrahydrofolate:NAD+ oxidoreductase | H(+) + NADH(2-) + (6R)-5,10-methylenetetrahydrofolate <-> 5-methyltetrahydrofolate(2-) + NAD(+) | intracellular | 1.5.1.20 | LOC6533702 [Dyak_GE21809] | -
5-methyltetrahydrofolate:NADP+ oxidoreductase | H(+) + (6R)-5,10-methylenetetrahydrofolate + NADPH <-> 5-methyltetrahydrofolate(2-) + NADP(+) | intracellular | 1.5.1.20, 1.7.99.5 | LOC6533702 [Dyak_GE21809] | -
5-Methyltetrahydrofolate:L-homocysteine S-methyltransferase | L-methionine zwitterion + (6S)-5,6,7,8-tetrahydrofolate <-> homocysteine zwitterion + 5-methyltetrahydrofolate(2-) | intracellular | 2.1.1.13, 2.1.1.14 | LOC6529637 [Dyak_GE12691] or LOC6529636 [Dyak_GE12692] | -
5-methyltetrahydrofolate:ferredoxin oxidoreductase | 2 H(+) + 2 reduced ferredoxin + (6R)-5,10-methylenetetrahydrofolate <-> 2 oxidized ferredoxin + 5-methyltetrahydrofolate(2-) | intracellular | 1.5.7.1 | LOC6533702 [Dyak_GE21809] | -
5,10-methylenetetrahydrofolate:NADP+ oxidoreductase | (6R)-5,10-methylenetetrahydrofolate + NADP(+) <-> (6R)-5,10-methenyltetrahydrofolate + NADPH | intracellular | 1.5.1.5 | pug [Dyak_GE26043] or Nmdmc [Dyak_GE24801] | -
5,10-Methenyltetrahydrofolate 5-hydrolase (decyclizing) | H2O + (6R)-5,10-methenyltetrahydrofolate <-> H(+) + 10-formyltetrahydrofolate(2-) | intracellular | 3.5.4.9, 6.3.4.3 | Nmdmc [Dyak_GE24801] or pug [Dyak_GE26043] | -
10-Formyltetrahydrofolate:L-methionyl-tRNA N-formyltransferase | (6S)-5,6,7,8-tetrahydrofolate + N-formylmethionyl-tRNA(fMet) <-> 10-formyltetrahydrofolate(2-) + Met-tRNA(Met) | intracellular | 2.1.2.9 | LOC6538988 [Dyak_GE23322] | -
10-formyltetrahydrofolate:NADP+ oxidoreductase | H2O + 10-formyltetrahydrofolate(2-) + NADP(+) <-> H(+) + CO(2) + NADPH + (6S)-5,6,7,8-tetrahydrofolate | intracellular | 1.5.1.6 | LOC6529215 [Dyak_GE12917] | -
Formate:tetrahydrofolate ligase (ADP-forming) | ATP + formate + (6S)-5,6,7,8-tetrahydrofolate <-> 10-formyltetrahydrofolate(2-) + ADP + phosphate | intracellular | 3.5.4.9, 6.3.4.3 | pug [Dyak_GE26043] or Gart [Dyak_GE18382] or LOC6538637 [Dyak_GE23527] | -
5,6,7,8-tetrahydrofolate:NAD+ oxidoreductase | 2 H(+) + 2 NADH(2-) + folate <-> (6S)-5,6,7,8-tetrahydrofolate + 2 NAD(+) | intracellular | 1.5.1.3 | Dhfr [Dyak_GE24403] | -
5,6,7,8-tetrahydrofolate:NADP+ oxidoreductase | 2 H(+) + 2 NADPH + folate <-> 2 NADP(+) + (6S)-5,6,7,8-tetrahydrofolate | intracellular | 1.5.1.3 | Dhfr [Dyak_GE24403] | -
5,10-Methylenetetrahydrofolate:D-alanine 2-hydroxymethyltransferase | D-alanine zwitterion + (6R)-5,10-methylenetetrahydrofolate + H2O <-> 2-methylserine zwitterion + (6S)-5,6,7,8-tetrahydrofolate | intracellular | 2.1.2.7 | Shmt [Dyak_GE15684] or LOC6527171 [Dyak_GE18481] | -
5-Formyltetrahydrofolate cyclo-ligase (ADP-forming) | H(+) + ATP + 5-Formyltetrahydrofolate <-> H(+) + (6R)-5,10-methenyltetrahydrofolate + ADP + phosphate | intracellular | 6.3.3.2 | Mthfs [Dyak_GE14282] | -
S-Aminomethyldihydrolipoylprotein:(6S)-tetrahydrofolate aminomethyltransferase (ammonia-forming) | H2O + (6R)-5,10-methenyltetrahydrofolate <-> H(+) + 5-Formyltetrahydrofolate | intracellular | 2.1.2.10 | LOC6527171 [Dyak_GE18481] | -

Genes: Gart, LOC6538637, pug, LOC6526648, Shmt, LOC6527171, Nmdmc, Dhfr, LOC6533702, Mthfs, LOC6538988, LOC6529215, LOC6529637, LOC6529636